Organism: Oryza alta
Source: MapMan bin assignment (PLAZA 5.0)

Genes assigned to this bin (2):
- GWHGAZTO036548
- GWHGAZTO085443

MapMan bin: Protein translocation > chloroplast > thylakoid membrane Tat translocation system > component HCF106
Identifier: 23.1.6.3
Parent bin: Protein translocation > chloroplast > thylakoid membrane Tat translocation system
